# Vesicle trafficking > exocytic trafficking > Exocyst complex > component EXO84

Organism: Oryza alta
Source: MapMan bin assignment (PLAZA 5.0)

Genes assigned to this bin (6):
- GWHGAZTO027204
- GWHGAZTO042451
- GWHGAZTO044623
- GWHGAZTO077071
- GWHGAZTO090144
- GWHGAZTO092123

Identifier: 22.5.1.8
Parent bin: Vesicle trafficking > exocytic trafficking > Exocyst complex
